Tetrahydrofolylpolyglutamate biosynthesis in Gymnopilus dilepis

Class: Cofactor biosynthesis. Proteins placed by automatic annotation (unreviewed entries).

Member: tetrahydrofolate synthase (EC 6.3.2.17). Genes: CVT26_012646 (A0A409YW76)
  (6S)-5,6,7,8-tetrahydrofolyl-(gamma-L-Glu)(n) + L-glutamate + ATP = (6S)-5,6,7,8-tetrahydrofolyl-(gamma-L-Glu)(n+1) + ADP + phosphate + H(+) [RHEA:10580]
Other members. Genes: CVT26_000902 (A0A409WYY5)
